Glycerophospholipid metabolism in unclassified Fusobacterium (metagenomic species pangenome msp_0580)
Subsystem of Gut microbiome atlas model msp_0580, a genome-scale metabolic model of unclassified Fusobacterium (metagenomic species pangenome msp_0580). It holds 13 reactions.
The model file names no subsystems; reactions are grouped by the subsystem or pathway that their identifiers have in BiGG, VMH, KEGG or MetaCyc, so a group may be only a fragment of its pathway.

reaction | equation | compartment | EC | gene rule | PMID
rxn00758: sn-Glycero-3-phosphocholine glycerophosphohydrolase | H2O + Glycerophosphocholine → Glycerol-3-phosphate + Choline | cytosol | 3.1.4.2, 3.1.4.46 | - | -
rxn00616: sn-Glycerol-3-phosphate:(acceptor) 2-oxidoreductase | FAD + Glycerol-3-phosphate ⇌ Glycerone-phosphate + FADH2 | cytosol | 1.1.99.5 | - | -
rxn00611: sn-Glycerol-3-phosphate:NAD+ 2-oxidoreductase | NADH + H+ + Glycerone-phosphate → NAD + Glycerol-3-phosphate | cytosol | 1.1.1.8, 1.1.1.94, 1.1.1.261 | - | -
rxn00621: CTP:sn-glycerol-3-phosphate cytidylyltransferase | CTP + Glycerol-3-phosphate ⇌ PPi + CDPglycerol | cytosol | 2.7.7.39 | - | -
rxn06045: CDPdiacylglycerol:sn-glycerol-3-phosphate 3-phosphatidyltransferase | Glycerol-3-phosphate + CDP-diacylglycerol → CMP + Phosphatidylglycerophosphate | cytosol | 2.7.8.5 | - | -
rxn06080: Phosphatidylglycerophosphate phosphohydrolase | H2O + Phosphatidylglycerophosphate → Phosphate + H+ + Phosphatidylglycerol | cytosol | 3.1.3.27 | - | -
rxn07267: cardiolipin synthase | 2 Phosphatidylglycerol ⇌ Glycerol + Cardiolipin | cytosol | 2.7.8.- | - | -
rxn01073: sn-Glycero-3-phosphoethanolamine glycerophosphohydrolase | H2O + Glycerophosphoethanolamine → Glycerol-3-phosphate + Aminoethanol | cytosol | 3.1.4.2, 3.1.4.46 | - | -
rxn00539: Ethanolamine ammonia-lyase | Aminoethanol → NH3 + Acetaldehyde | cytosol | 4.3.1.7 | - | -
rxn01380: CTP:choline-phosphate cytidylyltransferase | CTP + Phosphocholine ⇌ PPi + CDPcholine | cytosol | 2.7.7.15 | - | -
rxn06043: CTP:phosphatidate cytidyltransferase | CTP + 1,2-diacyl-sn-glycerol 3-phosphate ⇌ PPi + CDP-diacylglycerol | cytosol | 2.7.7.41 | - | -
rxn06090: Phsophatidyl-L-serine carboxy-lyase | H+ + ps_BS → CO2 + Phosphatidylethanolamine | cytosol | 4.1.1.65 | - | -
rxn06233 | NADPH + H+ + Acylglycerone phosphate → NADP + 1-Acyl-sn-glycerol 3-phosphate | cytosol | 1.1.1.101 | - | -